Taurine biosynthesis in Promerops cafer

Class: Organosulfur biosynthesis. Proteins placed by automatic annotation (unreviewed entries).

Sub-pathway: hypotaurine from L-cysteine
Step 1 of 2: cysteine dioxygenase (EC 1.13.11.20). Genes: Cdo1 (PROCAF_R02939, A0A7K6XGB8)
  L-cysteine + O2 = 3-sulfino-L-alanine + H(+) [RHEA:20441]
